MapMan bin: RNA processing > mRNA silencing > transacting siRNA pathway
Species: Dioscorea dumetorum
Database: MapMan bin assignment (PLAZA 5.0)
Identifier: 16.9.1
Parent bin: RNA processing > mRNA silencing
Child terms with annotated genes: RNA processing > mRNA silencing > transacting siRNA pathway > ssRNA polymerase (RDR6) (1); RNA processing > mRNA silencing > transacting siRNA pathway > regulatory protein (CLSY3/4) (1)

RNA processing > mRNA silencing > transacting siRNA pathway > ssRNA polymerase (RDR6) (1):
DDU526G0022

RNA processing > mRNA silencing > transacting siRNA pathway > regulatory protein (CLSY3/4) (1):
DDU102G0070
